Enzyme classification > EC_6 ligases
Utricularia gibba, MapMan bin assignment (PLAZA 5.0)

Identifier: 50.6
Parent bin: Enzyme classification
Child terms with annotated genes: Enzyme classification > EC_6 ligases > EC_6.2 ligase forming carbon-sulfur bond (2); Enzyme classification > EC_6 ligases > EC_6.3 ligase forming carbon-nitrogen bond (4); Enzyme classification > EC_6 ligases > EC_6.4 ligase forming carbon-carbon bond (1)

Enzyme classification > EC_6 ligases > EC_6.2 ligase forming carbon-sulfur bond (2):
unitig_21.g20767, unitig_578.g16633

Enzyme classification > EC_6 ligases > EC_6.3 ligase forming carbon-nitrogen bond (4):
- unitig_22.g5473
- unitig_744.g24617
- unitig_747.g21323
- unitig_61.g26198

Enzyme classification > EC_6 ligases > EC_6.4 ligase forming carbon-carbon bond (1):
- unitig_0.g1137
